Pathway: Amino sugar and nucleotide sugar metabolism - Cajanus cajan (pigeon pea)
KEGG pathway ccaj00520
Organism: Cajanus cajan (pigeon pea) (Eukaryotes > Plants > Eudicots > Pea family)
The steps and any description are KEGG's general ones. This genome's genes are matched to them by orthology.
Class: Metabolism > Glycan biosynthesis and metabolism

## UDP-GlcNAc biosynthesis, eukaryotes, Fru-6P => UDP-GlcNAc (module M00892, complete in this genome)
(1) D-Fructose 6-phosphate => D-Glucosamine 6-phosphate. L-Glutamine + D-Fructose 6-phosphate <=> L-Glutamate + D-Glucosamine 6-phosphate (R00768, EC 2.6.1.16). Catalysed by glutamine---fructose-6-phosphate transaminase (isomerizing): GFAT (109802412).
(2) D-Glucosamine 6-phosphate => N-Acetyl-D-glucosamine 6-phosphate. Acetyl-CoA + D-Glucosamine 6-phosphate <=> CoA + N-Acetyl-D-glucosamine 6-phosphate (R02058, EC 2.3.1.4). Catalysed by glucosamine-phosphate N-acetyltransferase: GNA1 (109797359).
(3) N-Acetyl-D-glucosamine 6-phosphate <=> N-Acetyl-alpha-D-glucosamine 1-phosphate (R08193, EC 5.4.2.3). Catalysed by phosphoacetylglucosamine mutase: DRT101 (109800605).
(4) N-Acetyl-alpha-D-glucosamine 1-phosphate => UDP-N-acetyl-alpha-D-glucosamine. UTP + N-Acetyl-alpha-D-glucosamine 1-phosphate <=> Diphosphate + UDP-N-acetyl-alpha-D-glucosamine (R00416, EC 2.7.7.23). Catalysed by UDP-N-acetylglucosamine/UDP-N-acetylgalactosamine diphosphorylase: 109812799.

## UDP-Glc biosynthesis, Glc => UDP-Glc (module M00549, complete in this genome)
(1) alpha-D-Glucose => alpha-D-Glucose 6-phosphate. ATP + alpha-D-Glucose <=> ADP + alpha-D-Glucose 6-phosphate (R01786, EC 2.7.1.1). Catalysed by hexokinase: 109798736, HXK1 (109799504), 109804264, 109809282, HKL3 (109810524), 109810835, HXK3 (109817366).
(2) alpha-D-Glucose 6-phosphate <=> D-Glucose 1-phosphate. D-Glucose 1-phosphate <=> alpha-D-Glucose 6-phosphate (R00959, EC 5.4.2.2). Catalysed by phosphoglucomutase: 109803676, PGM (109814510).
(3) D-Glucose 1-phosphate <=> UDP-glucose. UTP + D-Glucose 1-phosphate <=> Diphosphate + UDP-glucose (R00289, EC 2.7.7.64, 2.7.7.9). Catalysed by UTP--glucose-1-phosphate uridylyltransferase: 109803916, 109810179, 109814160; UDP-sugar pyrophosphorylase: USP (109796895).

## UDP-Xyl/L-Ara biosynthesis, UDP-Glc => UDP-Xyl => UDP-L-Ala (module M00997, complete in this genome)
(1) UDP-glucose => UDP-glucuronate. UDP-glucose + H2O + 2 NAD+ <=> UDP-glucuronate + 2 NADH + 2 H+ (R00286, EC 1.1.1.22). Catalysed by UDPglucose 6-dehydrogenase: 109791770, 109802029, 109804088, 109805126, 109809609.
(2) UDP-glucuronate => UDP-D-xylose. UDP-glucuronate <=> UDP-D-xylose + CO2 (R01384, EC 4.1.1.35). Catalysed by UDP-glucuronate decarboxylase: UXS1 (109788116), 109798439, 109798693, 109805625, 109807398, 109808758; UDP-apiose/xylose synthase: 109798924, 109799296, 109811623.
(3) UDP-D-xylose <=> UDP-L-arabinose. UDP-L-arabinose <=> UDP-D-xylose (R01473, EC 5.1.3.5). Catalysed by UDP-arabinose 4-epimerase: 109790012, 109804553.

## GDP-Man biosynthesis, Man => GDP-Man (module M01015, complete in this genome)
(1) D-Mannose => D-Mannose 6-phosphate. ATP + D-Mannose <=> ADP + D-Mannose 6-phosphate (R01326, EC 2.7.1.1). Catalysed by hexokinase: 109798736, HXK1, 109804264, 109809282, HKL3, 109810835, HXK3.
(2) D-Mannose 6-phosphate <=> D-Mannose 1-phosphate (R01818, EC 5.4.2.8). Catalysed by phosphomannomutase: PMM (109802205).
(3) D-Mannose 1-phosphate <=> GDP-mannose. GTP + D-Mannose 1-phosphate <=> Diphosphate + GDP-mannose (R00885, EC 2.7.7.13). Catalysed by mannose-1-phosphate guanylyltransferase: 109793194, 109793605, 109815185, 109817441.

## UDP-L-Ara biosynthesis, L-Ala => UDP-L-Ala (module M00998, complete in this genome)
(1) L-Arabinose => beta-L-Arabinose 1-phosphate. ATP + L-Arabinose <=> ADP + beta-L-Arabinose 1-phosphate (R01754, EC 2.7.1.46). Catalysed by L-arabinokinase: 109807843.
(2) beta-L-Arabinose 1-phosphate <=> UDP-L-arabinose. UTP + beta-L-Arabinose 1-phosphate <=> Diphosphate + UDP-L-arabinose (R03077, EC 2.7.7.64). Catalysed by UDP-sugar pyrophosphorylase: USP.

## UDP-GlcA biosynthesis, myo-inositol => GlcA => UDP-GlcA (module M00994, complete in this genome)
(1) myo-Inositol => D-Glucuronate. myo-Inositol + Oxygen <=> D-Glucuronate + H2O (R01184, EC 1.13.99.1). Catalysed by inositol oxygenase: 109799565, 109799646, 109808903.
(2) D-Glucuronate => D-Glucuronate 1-phosphate. ATP + D-Glucuronate <=> ADP + D-Glucuronate 1-phosphate (R01476, EC 2.7.1.43). Catalysed by glucuronokinase: 109817263.
(3) D-Glucuronate 1-phosphate <=> UDP-glucuronate. UTP + D-Glucuronate 1-phosphate <=> Diphosphate + UDP-glucuronate (R01381, EC 2.7.7.64). Catalysed by UDP-sugar pyrophosphorylase: USP.

## GDP-L-Fuc biosynthesis, L-Fuc => GDP-L-Fuc (module M01001, complete in this genome)
(1) L-Fucose => L-Fucose 1-phosphate. ATP + L-Fucose <=> ADP + L-Fucose 1-phosphate (R03161, EC 2.7.1.52). Catalysed by fucokinase / fucose-1-phosphate guanylyltransferase: FKGP (109796650).
(2) L-Fucose 1-phosphate <=> GDP-L-fucose. GTP + L-Fucose 1-phosphate <=> Diphosphate + GDP-L-fucose (R01951, EC 2.7.7.30). Catalysed by fucokinase / fucose-1-phosphate guanylyltransferase: FKGP.

## Further reactions
N-Acetyl-alpha-D-galactosamine 1-phosphate <=> UDP-N-acetyl-D-galactosamine. UTP + N-Acetyl-alpha-D-galactosamine 1-phosphate <=> Diphosphate + UDP-N-acetyl-D-galactosamine (R10183, EC 2.7.7.83). Catalysed by UDP-N-acetylglucosamine/UDP-N-acetylgalactosamine diphosphorylase: 109812799.
N-Acetyl-D-glucosamine => N-Acetyl-D-glucosamine 6-phosphate. ATP + N-Acetyl-D-glucosamine <=> ADP + N-Acetyl-D-glucosamine 6-phosphate (R01201, EC 2.7.1.59). Catalysed by N-acetylglucosamine kinase: 109791885.
D-Fructose 6-phosphate <=> D-Mannose 6-phosphate. D-Mannose 6-phosphate <=> D-Fructose 6-phosphate (R00772, EC 5.3.1.8). Catalysed by mannose-6-phosphate isomerase: 109787821, 109806111.
alpha-D-Galactose 1-phosphate <=> UDP-alpha-D-galactose. UDP-glucose + alpha-D-Galactose 1-phosphate <=> D-Glucose 1-phosphate + UDP-alpha-D-galactose (R00955, EC 2.7.7.12). Catalysed by UDPglucose--hexose-1-phosphate uridylyltransferase: 109804166.
UDP-glucuronate <=> UDP-D-galacturonate (R01385, EC 5.1.3.6). Catalysed by UDP-glucuronate 4-epimerase: 109798692, 109800184, GAE6 (109808050), GAE5 (109809783), GAE1 (109811898).
UDP-glucose <=> UDP-alpha-D-galactose (R00291, EC 5.1.3.2). Catalysed by UDP-glucose 4-epimerase: 109805936, 109810861, 109811381, UGE1 (109816461).
Chitin => N-Acetyl-D-glucosamine. Chitin + H2O <=> N-Acetyl-D-glucosamine + Chitin (R01206, EC 3.2.1.14). Catalysed by chitinase: 109789927, 109789928, 109789929, 109789932, 109789998, 109790756, 109793372, 109795506, 109798169, 109798616, 109799979, 109801605, 109801607, EP3 (109806367), 109806368, 109809386, 109812465, 109812519, 109813763, 109813769, 109813773, 109815706, 109817024, 109818691; basic endochitinase B: 109788980, 109800185, HCHIB (109816925).
D-Glucosamine => D-Glucosamine 6-phosphate. ATP + D-Glucosamine <=> ADP + D-Glucosamine 6-phosphate (R01961, EC 2.7.1.1). Catalysed by hexokinase: 109798736, HXK1, 109804264, 109809282, HKL3, 109810835, HXK3.
Chitin => Chitobiose. Chitin + H2O <=> Chitobiose + Chitin (R02334, EC 3.2.1.14). Catalysed by chitinase: 109789927, 109789928, 109789929, 109789932, 109789998, 109790756, 109793372, 109795506, 109798169, 109798616, 109799979, 109801605, 109801607, EP3, 109806368, 109809386, 109812465, 109812519, 109813763, 109813769, 109813773, 109815706, 109817024, 109818691; basic endochitinase B: 109788980, 109800185, HCHIB.
Chitobiose => N-Acetyl-D-glucosamine. Chitobiose + H2O <=> 2 N-Acetyl-D-glucosamine (R00022, EC 3.2.1.52). Catalysed by hexosaminidase: 109790088, 109790975, 109791394, 109792179, HEXO1 (109812395).
alpha-D-Glucose 6-phosphate <=> beta-D-Fructose 6-phosphate (R02740, EC 5.3.1.9). Catalysed by glucose-6-phosphate isomerase: 109797662, 109801985, 109815019, 109815773.
alpha-D-Glucose 6-phosphate <=> D-Fructose 6-phosphate (R13199, EC 5.3.1.9). Catalysed by glucose-6-phosphate isomerase: 109797662, 109801985, 109815019, 109815773.
D-Glucose 1-phosphate <=> ADP-glucose. ATP + D-Glucose 1-phosphate <=> Diphosphate + ADP-glucose (R00948, EC 2.7.7.27). Catalysed by glucose-1-phosphate adenylyltransferase: 109791522, ADG1 (109793910), 109797536, 109801177, 109801834, APL1 (109808320), 109811974.
UDP-glucose => UDP-6-sulfoquinovose. UDP-glucose + Sulfite <=> UDP-6-sulfoquinovose + H2O (R05775, EC 3.13.1.1). Catalysed by UDP-sulfoquinovose synthase: SQD1 (109791483), 109814463.
UDP-glucuronate => UDP-apiose. UDP-glucuronate <=> UDP-apiose + CO2 (R01386). Catalysed by UDP-apiose/xylose synthase: 109798924, 109799296, 109811623.
UDP-D-xylose => 1,4-beta-D-Xylan. UDP-D-xylose + 1,4-beta-D-Xylan <=> UDP + 1,4-beta-D-Xylan (R03928, EC 2.4.2.24). Catalysed by 1,4-beta-D-xylan synthase: CSLD5 (109812230).
1,4-beta-D-Xylan => D-Xylose. D-Xylose + 1,4-beta-D-Xylan <=> 1,4-beta-D-Xylan + H2O (R01433, EC 3.2.1.37). Catalysed by xylan 1,4-beta-xylosidase: 109803495, 109803874, 109803875, 109804533, 109805329.
UDP-L-arabinose <=> UDP-L-arabinofuranose (R09009, EC 5.4.99.30). Catalysed by reversibly glycosylated polypeptide / UDP-arabinopyranose mutase: 109796708, 109813296, 109813313, RGP5 (109814710), 109818222, 109818993.
Arabinan => L-Arabinose. Arabinan + H2O <=> Arabinan + L-Arabinose (R01762, EC 3.2.1.55). Catalysed by alpha-L-arabinofuranosidase: 109801950, 109802635, 109802685, 109802897, 109802898.
GDP-mannose <=> GDP-L-galactose (R00889, EC 5.1.3.18). Catalysed by GDP-D-mannose 3', 5'-epimerase: 109791853, 109797468.
GDP-mannose <=> GDP-L-gulose (R07672, EC 5.1.3.18). Catalysed by GDP-D-mannose 3', 5'-epimerase: 109791853, 109797468.
alpha-D-Galactose 1-phosphate <=> UDP-alpha-D-galactose. UTP + alpha-D-Galactose 1-phosphate <=> Diphosphate + UDP-alpha-D-galactose (R00502, EC 2.7.7.64). Catalysed by UDP-sugar pyrophosphorylase: USP.
1-Phospho-alpha-D-galacturonate => D-Galacturonate. ATP + D-Galacturonate <=> ADP + 1-Phospho-alpha-D-galacturonate (R01980, EC 2.7.1.44). Catalysed by galacturonokinase: GALAK (109799426).
UDP-D-galacturonate => Pectin. n UDP-D-galacturonate <=> n UDP + Pectin (R05191, EC 2.4.1.43). Catalysed by alpha-1,4-galacturonosyltransferase: 109799109, 109801801, 109803564, 109804782, 109805574, 109808084, 109809601, 109809760, 109811352, 109813559, GAUT9 (109814391), 109814484, GAUT3 (109816941), 109817625, GAUT7 (109818413), 109818908.
D-Fructose => D-Fructose 6-phosphate. ATP + D-Fructose <=> ADP + D-Fructose 6-phosphate (R00760, EC 2.7.1.1, 2.7.1.4). Catalysed by hexokinase: 109798736, HXK1, 109804264, 109809282, HKL3, 109810835, HXK3; fructokinase: 109789647, 109793723, 109795244, 109800154, 109802702, 109805581, 109819130.
alpha-D-Xylose 1-phosphate <=> UDP-D-xylose. UTP + alpha-D-Xylose 1-phosphate <=> Diphosphate + UDP-D-xylose (R01471, EC 2.7.7.64). Catalysed by UDP-sugar pyrophosphorylase: USP.
N-Acetyl-D-galactosamine => N-Acetyl-alpha-D-galactosamine 1-phosphate. N-Acetyl-D-galactosamine + ATP <=> N-Acetyl-alpha-D-galactosamine 1-phosphate + ADP (R08967, EC 2.7.1.157). Catalysed by N-acetylgalactosamine kinase: GALK (109811004).

## Compounds on the reference map, across all species
UDP-glucose; D-Glucose; UDP-N-acetyl-alpha-D-glucosamine; UDP-alpha-D-galactose; D-Fructose 6-phosphate; D-Fructose; GDP-mannose; D-Glucose 1-phosphate; N-Acetyl-D-glucosamine; D-Mannose; UDP-glucuronate; D-Xylose; UDP-D-xylose; D-Glucuronate; UDP-N-acetyl-D-galactosamine; D-Arabinose; L-Arabinose; alpha-D-Glucose; D-Mannose 6-phosphate; GDP-L-fucose; D-Glucosamine; D-Galacturonate; D-Glucosamine 6-phosphate; N-Acetyl-D-glucosamine 6-phosphate; GDP-glucose; alpha-D-Galactose 1-phosphate; Chitin; ADP-glucose; CDP-glucose; UDP-D-galacturonate; D-Mannose 1-phosphate; N-Acetyl-D-mannosamine; alpha-D-Glucose 6-phosphate; Pectin; Chitosan; dTDP-glucose; UDP-L-arabinose; GDP-D-mannuronate; alpha-D-Galactose; L-Fucose; UDP-N-acetylmuramate; N-Acetyl-D-galactosamine; UDP-N-acetyl-D-mannosamine; UDP-apiose; Chitobiose; D-Galactosamine; GDP-L-galactose; 1,4-beta-D-Xylan; Arabinan; N-Acetylmuramate; L-Fucose 1-phosphate; UDP-alpha-D-galactofuranose; alpha-D-Xylose 1-phosphate; beta-L-Arabinose 1-phosphate; 1-Phospho-alpha-D-galacturonate; N-Acetyl-D-mannosamine 6-phosphate; N-Acetyl-alpha-D-glucosamine 1-phosphate; UDP-N-acetyl-3-(1-carboxyvinyl)-D-glucosamine; D-Glucuronate 1-phosphate; D-Glucosaminide; alpha-D-Glucosamine 1-phosphate; N-Acetyl-D-galactosamine 6-phosphate; D-Galactosamine 6-phosphate; UDP-6-sulfoquinovose; GDP-L-gulose; alpha-D-Arabinopyranose 1-phosphate; N-Acetylmuramic acid 6-phosphate; GDP-D-arabinopyranose; N-Acetyl-alpha-D-galactosamine 1-phosphate; UDP-L-arabinofuranose; 1,6-Anhydro-N-acetyl-beta-muramate; N-Acetylmuramic acid alpha-1-phosphate; alpha-D-Galactosamine 1-phosphate

## Modules complete in this genome
UDP-Glc biosynthesis, Glc => UDP-Glc (M00549)
UDP-GlcNAc biosynthesis, eukaryotes, Fru-6P => UDP-GlcNAc (M00892)
UDP-L-Ara biosynthesis, L-Ala => UDP-L-Ala (M00998)
UDP-Xyl/L-Ara biosynthesis, UDP-Glc => UDP-Xyl => UDP-L-Ala (M00997)
UDP-GlcA/GalA biosynthesis, UDP-Glc => UDP-GlcA => UDP-GalA (M00999)
UDP-GlcA biosynthesis, myo-inositol => GlcA => UDP-GlcA (M00994)
UDP-GlcNAc biosynthesis, GlcNAc => UDP-GlcNAc (M01003)
GDP-Man biosynthesis, Man => GDP-Man (M01015)
GDP-L-Fuc biosynthesis, L-Fuc => GDP-L-Fuc (M01001)
GDP-Man biosynthesis, Fru-6P => GDP-Man (M01000)

## Related pathways
Glycolysis / Gluconeogenesis; Pentose and glucuronate interconversions; Fructose and mannose metabolism; Galactose metabolism; Ascorbate and aldarate metabolism; Starch and sucrose metabolism; N-Glycan biosynthesis; Lipopolysaccharide biosynthesis; Biosynthesis of various nucleotide sugars
